One subsystem of Path2Models BMID000000142524, a genome-scale metabolic model of Erwinia pyrifoliae (strain DSM 12163 / CIP 106111 / Ep16/96): 2 reactions and 2 genes.
The model assigns no subsystems; reactions are grouped by the KEGG pathway of their KEGG reaction, so a group may be only a fragment of its pathway. Arrows are two-way because the pipeline did not curate directions.

reaction | equation | compartment | EC | gene rule | PMID
retinol:NAD+ oxidoreductase | H(+) + NADH(2-) + retinal <-> all-trans-retinol + NAD(+) | intracellular | 1.1.1.1, 1.1.1.105 | EPYR_01434 or EPYR_02767 | -
retinol: NADP+ oxidoreductase | H(+) + retinal + NADPH <-> all-trans-retinol + NADP(+) | intracellular | 1.1.1.-, 1.1.1.105, 1.1.1.300 | EPYR_01434 or EPYR_02767 | -

Subsystem: Retinol metabolism